A KEGG organism pathway
Organism: Chitinophaga oryzae (Prokaryotes > Bacteria > Bacteroidota > Chitinophaga)
Genes are placed on KEGG's reference pathway by orthology. The organism may not use every step.

[Reactions]
- UDP-N-acetyl-alpha-D-glucosamine => UDP-N-acetyl-3-(1-carboxyvinyl)-D-glucosamine. Phosphoenolpyruvate + UDP-N-acetyl-alpha-D-glucosamine <=> UDP-N-acetyl-3-(1-carboxyvinyl)-D-glucosamine + Orthophosphate (R00660, EC 2.5.1.7). Catalysed by UDP-N-acetylglucosamine 1-carboxyvinyltransferase: murA (HF329_23985).
- UDP-N-acetyl-3-(1-carboxyvinyl)-D-glucosamine => UDP-N-acetylmuramate. UDP-N-acetylmuramate + NAD+ <=> UDP-N-acetyl-3-(1-carboxyvinyl)-D-glucosamine + NADH + H+ (R03191, EC 1.3.1.98). Catalysed by UDP-N-acetylmuramate dehydrogenase: murB (HF329_31570).
- UDP-N-acetylmuramate => UDP-N-acetylmuramoyl-L-alanine. ATP + UDP-N-acetylmuramate + L-Alanine <=> ADP + Orthophosphate + UDP-N-acetylmuramoyl-L-alanine (R03193, EC 6.3.2.8). Catalysed by UDP-N-acetylmuramate--alanine ligase: HF329_29900.
- UDP-N-acetylmuramoyl-L-alanine => UDP-N-acetylmuramoyl-L-alanyl-D-glutamate. ATP + UDP-N-acetylmuramoyl-L-alanine + D-Glutamate <=> ADP + Orthophosphate + UDP-N-acetylmuramoyl-L-alanyl-D-glutamate (R02783, EC 6.3.2.9). Catalysed by UDP-N-acetylmuramoylalanine--D-glutamate ligase: murD (HF329_29915).
- UDP-N-acetylmuramoyl-L-alanyl-gamma-D-glutamyl-L-lysine + D-Alanyl-D-alanine => UDPMurNAc(oyl-L-Ala-D-gamma-Glu-L-Lys-D-Ala-D-Ala). ATP + UDP-N-acetylmuramoyl-L-alanyl-gamma-D-glutamyl-L-lysine + D-Alanyl-D-alanine <=> ADP + Orthophosphate + UDPMurNAc(oyl-L-Ala-D-gamma-Glu-L-Lys-D-Ala-D-Ala) (R04573, EC 6.3.2.10). Catalysed by Alr-MurF fusion protein: HF329_28030; UDP-N-acetylmuramoyl-tripeptide--D-alanyl-D-alanine ligase: HF329_28060.
- UDPMurNAc(oyl-L-Ala-D-gamma-Glu-L-Lys-D-Ala-D-Ala) + di-trans,poly-cis-Undecaprenyl phosphate => MurAc(oyl-L-Ala-D-gamma-Glu-L-Lys-D-Ala-D-Ala)-diphospho-undecaprenol. UDPMurNAc(oyl-L-Ala-D-gamma-Glu-L-Lys-D-Ala-D-Ala) + di-trans,poly-cis-Undecaprenyl phosphate <=> UMP + MurAc(oyl-L-Ala-D-gamma-Glu-L-Lys-D-Ala-D-Ala)-diphospho-undecaprenol (R05629, EC 2.7.8.13). Catalysed by phospho-N-acetylmuramoyl-pentapeptide-transferase: HF329_29920.
- MurAc(oyl-L-Ala-D-gamma-Glu-L-Lys-D-Ala-D-Ala)-diphospho-undecaprenol => Undecaprenyl-diphospho-N-acetylmuramoyl-(N-acetylglucosamine)-L-alanyl-gamma-D-glutamyl-L-lysyl-D-alanyl-D-alanine. MurAc(oyl-L-Ala-D-gamma-Glu-L-Lys-D-Ala-D-Ala)-diphospho-undecaprenol + UDP-N-acetyl-alpha-D-glucosamine <=> Undecaprenyl-diphospho-N-acetylmuramoyl-(N-acetylglucosamine)-L-alanyl-gamma-D-glutamyl-L-lysyl-D-alanyl-D-alanine + UDP (R05662, EC 2.4.1.227). Catalysed by UDP-N-acetylglucosamine--N-acetylmuramyl-(pentapeptide) pyrophosphoryl-undecaprenol N-acetylglucosamine transferase: murG (HF329_29905).
- UDP-N-acetylmuramoyl-L-alanyl-D-glutamate => UDP-N-acetylmuramoyl-L-alanyl-gamma-D-glutamyl-meso-2,6-diaminopimelate. ATP + UDP-N-acetylmuramoyl-L-alanyl-D-glutamate + meso-2,6-Diaminoheptanedioate <=> ADP + Orthophosphate + UDP-N-acetylmuramoyl-L-alanyl-gamma-D-glutamyl-meso-2,6-diaminopimelate (R02788, EC 6.3.2.13). Catalysed by UDP-N-acetylmuramoyl-L-alanyl-D-glutamate--2,6-diaminopimelate ligase: HF329_29925.
- UDP-N-acetylmuramoyl-L-alanyl-gamma-D-glutamyl-meso-2,6-diaminopimelate + D-Alanyl-D-alanine => UDP-N-acetylmuramoyl-L-alanyl-D-glutamyl-6-carboxy-L-lysyl-D-alanyl-D-alanine. ATP + UDP-N-acetylmuramoyl-L-alanyl-gamma-D-glutamyl-meso-2,6-diaminopimelate + D-Alanyl-D-alanine <=> ADP + Orthophosphate + UDP-N-acetylmuramoyl-L-alanyl-D-glutamyl-6-carboxy-L-lysyl-D-alanyl-D-alanine (R04617, EC 6.3.2.10). Catalysed by Alr-MurF fusion protein: HF329_28030; UDP-N-acetylmuramoyl-tripeptide--D-alanyl-D-alanine ligase: HF329_28060.
- UDP-N-acetylmuramoyl-L-alanyl-D-glutamyl-6-carboxy-L-lysyl-D-alanyl-D-alanine + di-trans,poly-cis-Undecaprenyl phosphate => Undecaprenyl-diphospho-N-acetylmuramoyl-L-alanyl-D-glutamyl-meso-2,6-diaminopimeloyl-D-alanyl-D-alanine. UDP-N-acetylmuramoyl-L-alanyl-D-glutamyl-6-carboxy-L-lysyl-D-alanyl-D-alanine + di-trans,poly-cis-Undecaprenyl phosphate <=> UMP + Undecaprenyl-diphospho-N-acetylmuramoyl-L-alanyl-D-glutamyl-meso-2,6-diaminopimeloyl-D-alanyl-D-alanine (R05630, EC 2.7.8.13). Catalysed by phospho-N-acetylmuramoyl-pentapeptide-transferase: HF329_29920.
- Undecaprenyl-diphospho-N-acetylmuramoyl-L-alanyl-D-glutamyl-meso-2,6-diaminopimeloyl-D-alanyl-D-alanine => Undecaprenyl-diphospho-N-acetylmuramoyl-(N-acetylglucosamine)-L-alanyl-D-glutamyl-meso-2,6-diaminopimeloyl-D-alanyl-D-alanine. Undecaprenyl-diphospho-N-acetylmuramoyl-L-alanyl-D-glutamyl-meso-2,6-diaminopimeloyl-D-alanyl-D-alanine + UDP-N-acetyl-alpha-D-glucosamine <=> Undecaprenyl-diphospho-N-acetylmuramoyl-(N-acetylglucosamine)-L-alanyl-D-glutamyl-meso-2,6-diaminopimeloyl-D-alanyl-D-alanine + UDP (R05032, EC 2.4.1.227). Catalysed by UDP-N-acetylglucosamine--N-acetylmuramyl-(pentapeptide) pyrophosphoryl-undecaprenol N-acetylglucosamine transferase: murG.
- UDP-N-acetyl-3-(1-carboxyvinyl)-D-glucosamine => UDP-N-acetylmuramate. UDP-N-acetylmuramate + NADP+ <=> UDP-N-acetyl-3-(1-carboxyvinyl)-D-glucosamine + NADPH + H+ (R03192, EC 1.3.1.98). Catalysed by UDP-N-acetylmuramate dehydrogenase: murB.
- D-Alanine <=> D-Alanyl-D-alanine. ATP + 2 D-Alanine <=> ADP + Orthophosphate + D-Alanyl-D-alanine (R01150, EC 6.3.2.4). Catalysed by D-alanine-D-alanine ligase: HF329_00945.
- trans,trans-Farnesyl diphosphate => di-trans,poly-cis-Undecaprenyl diphosphate. trans,trans-Farnesyl diphosphate + 8 Isopentenyl diphosphate <=> di-trans,poly-cis-Undecaprenyl diphosphate + 8 Diphosphate (R06447, EC 2.5.1.31). Catalysed by undecaprenyl diphosphate synthase: HF329_23800.
- di-trans,poly-cis-Undecaprenyl diphosphate => di-trans,poly-cis-Undecaprenyl phosphate. di-trans,poly-cis-Undecaprenyl diphosphate + H2O <=> di-trans,poly-cis-Undecaprenyl phosphate + Orthophosphate (R05627, EC 3.6.1.27). Catalysed by undecaprenyl-diphosphatase: HF329_22645.

[Other genes on the map]
- mtgA (HF329_25455): monofunctional biosynthetic peptidoglycan transglycosylase [K03814; EC 2.4.99.28]
- HF329_31370: transglycosylase domain-containing protein [K05366; EC 2.4.99.28, 3.4.16.4]
- pbpC (HF329_28335): penicillin-binding protein 1C [K05367; EC 2.4.99.28]
- mrdA (HF329_28205): penicillin-binding protein 2 [K05515; EC 3.4.16.4]
- HF329_29930: transpeptidase family protein [K03587; EC 3.4.16.4]
- HF329_25010: D-alanyl-D-alanine carboxypeptidase [K07259; EC 3.4.16.4, 3.4.21.-]

Name of this pathway: Peptidoglycan biosynthesis - Chitinophaga oryzae
KEGG pathway coy00550
Class: Metabolism > Glycan biosynthesis and metabolism
